A pathway in Pan troglodytes.

Steps of the pathway (the order is not curated; it follows the arrows of the diagram):
1. Diet => ATROL-ES
2. Diet => 9CBC
3. Diet => 9CDHROL-ES
4. Diet => ATROL
5. Diet => ATBC
6. ATROL-ES <=> ATROL
7. ATROL => ATRA (multistep)
8. ATRA binds (RARA, RARB, RARG)
9. (RARA, RARB, RARG) -> [Vitamin A1-activity] [nucleus]
10. 9CBC => 9CDHBC (PMID 33809241)
11. 9CBC => ATRA
12. 9CBC => ATRAL
13. 9CDHBC => 9CDHROL (Multistep; PMID 33809241)
14. 9CDHBC => ATRA
15. 9CDHBC => ATRAL
16. 9CDHBC => 9CDHRA (Multistep; PMID 33809241)
17. 9CDHROL => 9CDHRA (Multistep; PMID 33809241)
18. 9CDHRA <=> 9CDHRA-ES
19. 9CDHRA binds (RXRA, RXRB, RXRG) (PMID 33809241, 26030625)
20. (RXRA, RXRB, RXRG) -> [Vitamin A5/X-activity] [nucleus]
21. 9CDHROL-ES <=> 9CDHROL
22. ATBC => ATROL (multistep)
23. ATBC => ATRA
24. ATBC => ATRAL

Gene products (6): RXRA, RXRB, RXRG, RARA, RARB, RARG

Small molecules: ATBC, 9CDHROL-ES, 9CDHROL, 9CBC, 9CDHBC, 9CDHRA, 9CDHRA-ES, ATRA, ATRAL, ATROL, ATROL-ES

Pathway name: Vitamin A1 and A5/X pathways
Organism: Pan troglodytes. WikiPathways WP5397.
This pathway was inferred from Homo sapiens pathway WP5397.gpml (WP5397_r135005) with a 100.0% conversion rate.
Classified as: vitamin A and metabolites signaling pathway; metabolic pathway of cofactors, vitamins, nutrients; retinol metabolic pathway

Vitamin A5/X pathway which shows how our food results in precursors from which Vitamin A5/X (9CBC, 9CDHBC, 9CDHROL-ES and 9CDKHROL) is metabolized which is converted into Vitamin A5/X acid (9CDHRA) which binds to RXR.

Linked pathways: See also: Vitamin A and carotenoid metabolism; Vitamin A5/X-activity; Vitamin A1-activity
Diagram labels: Vitamin A5/Xs; Vitamin A1
Notes on components:
- ATBC: provitamin A1
- 9CDHRA: vitamin A5/X acid
- 9CDHRA: Both R and S forms bind, but R better. The R stereoisomer is patented
- ATRA: vitamin A1 acid
- ATRAL: vitamin A1 aldehyde
Literature for components:
- 9CDHROL-ES: PMID 33809241
- 9CDHRA: PMID 26030625
References:
- Rühl R et al. (2015) 9-cis-13,14-Dihydroretinoic Acid Is an Endogenous Retinoid Acting as RXR Ligand in Mice. PLoS Genet. PMID 26030625
- de Lera, A.R. et al. (2016) An Endogenous Mammalian Retinoid X Receptor Ligand, At Last! ChemMedChem. DOI 10.1002/cmdc.201600105
- Krężel W et al. (2021) Vitamin A5/X, a New Food to Lipid Hormone Concept for a Nutritional Ligand to Control RXR-Mediated Signaling. Nutrients. PMID 33809241